Adcy8
Organism: Mus musculus (translated from human by orthology)
Identifier: P97490
Protein name: Adenylate cyclase type 8

Regulation collected from pathway and interaction resources:
Calm1 (Calmodulin-1) activates Adcy8 [CellTalkDB, Fantom5, HINT, HPRD, Wang, iTALK; PMID 24071896, 10075700, 16258073]
Gnas (Neuroendocrine secretory protein 55) activates Adcy8 [ACSN, CellTalkDB, EMBRACE, Fantom5, KEGG-MEDICUS, STRING, Wang, iTALK; PMID 21406690, 9228084, 32196115]
Gnas (Protein ALEX) activates Adcy8 [ACSN, CellTalkDB, EMBRACE, Fantom5, KEGG-MEDICUS, STRING, Wang, iTALK; PMID 21406690, 9228084, 32196115]
Gnas (Guanine nucleotide-binding protein G(s) subunit alpha isoforms short) activates Adcy8 [ACSN, CellTalkDB, EMBRACE, Fantom5, KEGG-MEDICUS, STRING, Wang, iTALK; PMID 21406690, 9228084, 32196115]
Gnas (Guanine nucleotide-binding protein G(s) subunit alpha isoforms XLas) activates Adcy8 [ACSN, CellTalkDB, EMBRACE, Fantom5, KEGG-MEDICUS, STRING, Wang, iTALK; PMID 21406690, 9228084, 32196115]
Gnai2 (Guanine nucleotide-binding protein G(i) subunit alpha-2) inhibits Adcy8 [CellTalkDB, EMBRACE, Fantom5, KEGG-MEDICUS, STRING, Wang, iTALK; PMID 32196115]
Signalling regulators without a cited paper, each activates Adcy8: Calm4, Calm5, Calml3, Edn1, Ednra, Gnal, Prkce [Wang]
Signalling regulators without a cited paper, each inhibits Adcy8: Gnai1, Gnai3, Gnao1 [KEGG-MEDICUS, Wang]; Gnaz [Wang]
Ar (Androgen receptor) regulates transcription of Adcy8 [HTRIdb; PMID 20610535]
Phosphorylation at Ser113 by Prkaca [PhosphoSite]